UDP-alpha-D-xylose biosynthesis in Fluviibacter phosphoraccumulans

Class: Nucleotide-sugar biosynthesis. Proteins placed by automatic annotation (unreviewed entries).

Other members. Genes: ICHIAU1_02810 (A0A679HZ50), ICHIAU1_03010 (A0A7R6TP75)
